Cellulose degradation in Aspergillus ruber CBS 135680

Class: Glycan metabolism. Proteins placed by automatic annotation (unreviewed entries).

Other members. Genes: EURHEDRAFT_462865 (A0A017S6A8), EURHEDRAFT_501823 (A0A017SCG8), EURHEDRAFT_458167 (A0A017SD93), EURHEDRAFT_455983 (A0A017SDI5)
